Organism: Truepera radiovictrix DSM 17093. Proteins placed by automatic annotation (unreviewed entries).

Other members. Genes: Trad_2884 (D7CVS1)

Pathway: acetoin degradation (ketone degradation) in Truepera radiovictrix DSM 17093.
